Organism: Durio zibethinus
Source: MapMan bin assignment (PLAZA 5.0)

Genes assigned to this bin (2):
- Duzib213G1090
- Duzib268G1486

MapMan bin: Cellular respiration > oxidative phosphorylation > cytochrome c oxidase complex > accessory assembly components > component COX15
Identifier: 2.4.5.2.3
Parent bin: Cellular respiration > oxidative phosphorylation > cytochrome c oxidase complex > accessory assembly components
